16S rRNA modification in Luteitalea pratensis DSM 100886

Genome GCF_001618865.1 (Acidobacteriota); 10 of 16 orthologous groups present.

- RsmA, 16S rRNA A1518 and A1519 N6-dimethyltransferase RsmA/KsgA/DIM1 (COG0030; EC 2.1.1.182): LuPra_RS18520 (WP_157899373.1, 272 aa)
  adenosine(1518)/adenosine(1519) in 16S rRNA + 4 S-adenosyl-L-methionine = N(6)-dimethyladenosine(1518)/N(6)-dimethyladenosine(1519) in 16S rRNA + 4 S-adenosyl-L-homocysteine + 4 H(+)
- RsmB, 16S rRNA C967 or C1407 C5-methylase, RsmB/RsmF family (COG0144; EC 2.1.1.176): LuPra_RS18680 (WP_162271442.1, 467 aa)
  cytidine(967) in 16S rRNA + S-adenosyl-L-methionine = 5-methylcytidine(967) in 16S rRNA + S-adenosyl-L-homocysteine + H(+)
- RsmD, 16S rRNA G966 N2-methylase RsmD (COG0742; EC 2.1.1.171): LuPra_RS18460 (WP_110174763.1, 185 aa)
  guanosine(966) in 16S rRNA + S-adenosyl-L-methionine = N(2)-methylguanosine(966) in 16S rRNA + S-adenosyl-L-homocysteine + H(+)
- RsmE, 16S rRNA U1498 N3-methylase RsmE (COG1385; EC 2.1.1.193): LuPra_RS21910 (WP_157899527.1, 249 aa)
  uridine(1498) in 16S rRNA + S-adenosyl-L-methionine = N(3)-methyluridine(1498) in 16S rRNA + S-adenosyl-L-homocysteine + H(+)
- RsmG, 16S rRNA G527 N7-methylase RsmG (COG0357; EC 2.1.1.170): LuPra_RS31395 (WP_157899922.1, 210 aa)
  guanosine(527) in 16S rRNA + S-adenosyl-L-methionine = N(7)-methylguanosine(527) in 16S rRNA + S-adenosyl-L-homocysteine
- RmsH, 16S rRNA C1402 N4-methylase RsmH (COG0275; EC 2.1.1.199): LuPra_RS28765 (WP_110173959.1, 313 aa), LuPra_RS29420 (WP_110174075.1, 294 aa)
  cytidine(1402) in 16S rRNA + S-adenosyl-L-methionine = N(4)-methylcytidine(1402) in 16S rRNA + S-adenosyl-L-homocysteine + H(+)
- RsmI, 16S rRNA C1402 (ribose-2'-O) methylase RsmI (COG0313; EC 2.1.1.198): LuPra_RS00045 (WP_234800648.1, 278 aa)
  cytidine(1402) in 16S rRNA + S-adenosyl-L-methionine = 2'-O-methylcytidine(1402) in 16S rRNA + S-adenosyl-L-homocysteine + H(+)
- RimM, 16S rRNA maturation factor RimM (COG0806): LuPra_RS21025 (WP_110172565.1, 208 aa)
- RsuA, 16S rRNA U516 or 23S rRNA U2605 pseudouridylate synthase RsuA (COG1187; EC 5.4.99.19): LuPra_RS22500 (WP_110172833.1, 308 aa)
  uridine(516) in 16S rRNA = pseudouridine(516) in 16S rRNA
- YbeY, 16S rRNA maturation RNase YbeY (COG0319): LuPra_RS15930 (WP_110174721.1, 158 aa)
Not found in this genome: RsmC (COG2813), IMP4 (COG2136), Nop10 (COG2260), Tsr3 (COG2042), GAR1 (COG3277), RlmE (COG0293)
